Protein homeostasis > proteolysis > metallopeptidase activities > FtsH endopeptidase activities > FtsH mitochondrial protease complexes > FtsH3/10 matrix-AAA protease heterodimers > component prohibitin
Brassica rapa, MapMan bin assignment (PLAZA 5.0)

Identifier: 19.4.5.8.1.2.2
Parent bin: Protein homeostasis > proteolysis > metallopeptidase activities > FtsH endopeptidase activities > FtsH mitochondrial protease complexes > FtsH3/10 matrix-AAA protease heterodimers

Genes assigned to this bin (4):
- BraA09t35972Z
- BraA04t17036Z
- BraA07t29744Z
- BraA06t27057Z
